One subsystem of AGORA2 Lysinibacillus sphaericus 2362, a genome-scale metabolic model of Lysinibacillus sphaericus 2362, version 2.01: 11 reactions and 10 genes.
Reactions are grouped by the subsystem they have in other AGORA2 strains.

reaction | equation | compartment | EC | gene rule | PMID
3-deoxy-D-arabino-heptulosonate 7-phosphate synthetase | D-Erythrose 4-phosphate + Water + Phosphoenolpyruvate => 2-Dehydro-3-deoxy-D-arabino-heptonate 7-phosphate + hydrogenphosphate | cytoplasm | 4.1.2.15 | Lysinibacillus_sphaericus_2362__.RAST.CDS.2904 and unknown genes | -
3-dehydroquinate synthase | 2-Dehydro-3-deoxy-D-arabino-heptonate 7-phosphate => 3-Dehydroquinate + hydrogenphosphate | cytoplasm | 4.2.3.4 | Lysinibacillus_sphaericus_2362__.RAST.CDS.696 | -
3-dehydroquinate dehydratase, irreversible | 3-Dehydroquinate => 3-Dehydroshikimate + Water | cytoplasm | 4.2.1.10 | Lysinibacillus_sphaericus_2362__.RAST.CDS.2264 | -
shikimate dehydrogenase | 3-Dehydroshikimate + proton + Nicotinamide adenine dinucleotide phosphate - reduced <=> Nicotinamide adenine dinucleotide phosphate + Shikimate | cytoplasm | 1.1.1.25 | Lysinibacillus_sphaericus_2362__.RAST.CDS.2566 | -
shikimate kinase | ATP + Shikimate => ADP + proton + Shikimate 5-phosphate | cytoplasm | 2.7.1.71 | Lysinibacillus_sphaericus_2362__.RAST.CDS.2328 | -
3-phosphoshikimate 1-carboxyvinyltransferase | Phosphoenolpyruvate + Shikimate 5-phosphate <=> 5-O-(1-Carboxyvinyl)-3-phosphoshikimate + hydrogenphosphate | cytoplasm | 2.5.1.19 | Lysinibacillus_sphaericus_2362__.RAST.CDS.700 | -
chorismate synthase | 5-O-(1-Carboxyvinyl)-3-phosphoshikimate => chorismate + hydrogenphosphate | cytoplasm | 4.2.3.5 | Lysinibacillus_sphaericus_2362__.RAST.CDS.695 | -
chorismate mutase | chorismate => Prephenate | cytoplasm | 5.4.99.5 | Lysinibacillus_sphaericus_2362__.RAST.CDS.697 | -
L-arogenate:2-oxoglutarate aminotransferase | L-Arogenate + Oxaloacetate <=> L-aspartate + Prephenate | cytoplasm | 2.6.1.57 | Lysinibacillus_sphaericus_2362__.RAST.CDS.698 | -
prephenate dehydratase | proton + Prephenate => Carbon dioxide + Water + keto-phenylpyruvate | cytoplasm | 4.2.1.51 | Lysinibacillus_sphaericus_2362__.RAST.CDS.2646 | -
Phenylalanine Transaminase | 2-Oxoglutarate + L-phenylalanine <=> L-glutamate + keto-phenylpyruvate | cytoplasm | 2.6.1.1, 2.6.1.42, 2.6.1.5, 2.6.1.57, 2.6.1.58, 2.6.1.9 | Lysinibacillus_sphaericus_2362__.RAST.CDS.698 and Lysinibacillus_sphaericus_2362__.RAST.CDS.698 | -

Genes: Lysinibacillus_sphaericus_2362__.RAST.CDS.697, Lysinibacillus_sphaericus_2362__.RAST.CDS.695, Lysinibacillus_sphaericus_2362__.RAST.CDS.2904, Lysinibacillus_sphaericus_2362__.RAST.CDS.696, Lysinibacillus_sphaericus_2362__.RAST.CDS.2264, Lysinibacillus_sphaericus_2362__.RAST.CDS.698, Lysinibacillus_sphaericus_2362__.RAST.CDS.2646, Lysinibacillus_sphaericus_2362__.RAST.CDS.700, Lysinibacillus_sphaericus_2362__.RAST.CDS.2566, Lysinibacillus_sphaericus_2362__.RAST.CDS.2328

Subsystem: Phenylalanine metabolism